A KEGG organism pathway
Organism: Nakamurella antarctica (Prokaryotes > Bacteria > Actinomycetota > Nakamurella)
Derived from the reference map by orthology, which does not show that the pathway is active here.

## Reaction sequence 1
(1) L-Methionine => S-Adenosyl-L-methionine. Orthophosphate + Diphosphate + S-Adenosyl-L-methionine <=> ATP + L-Methionine + H2O (R00177, EC 2.5.1.6). Catalysed by S-adenosylmethionine synthetase: EH165_10495.
(2) S-Adenosyl-L-methionine => S-Adenosyl-L-homocysteine. S-Adenosyl-L-methionine + DNA cytosine <=> S-Adenosyl-L-homocysteine + 5-Methylcytosine in DNA (R04858, EC 2.1.1.37). Catalysed by DNA (cytosine-5)-methyltransferase 1: EH165_05690.
(3) S-Adenosyl-L-homocysteine => L-Homocysteine. S-Adenosyl-L-homocysteine + H2O <=> Adenosine + L-Homocysteine (R00192, EC 3.13.2.1). Catalysed by adenosylhomocysteinase: EH165_04165.
(4) L-Serine + L-Homocysteine => L-Cystathionine. L-Serine + L-Homocysteine <=> L-Cystathionine + H2O (R01290, EC 4.2.1.22). Catalysed by cystathionine beta-synthase: EH165_03620.

## Reaction sequence 2 (genes listed for only part of it)
(1) L-Aspartate => 4-Phospho-L-aspartate. ATP + L-Aspartate <=> ADP + 4-Phospho-L-aspartate (R00480, EC 2.7.2.4). Catalysed by aspartate kinase: EH165_02080.
(2) 4-Phospho-L-aspartate => L-Aspartate 4-semialdehyde. L-Aspartate 4-semialdehyde + Orthophosphate + NADP+ <=> 4-Phospho-L-aspartate + NADPH + H+ (R02291, EC 1.2.1.11). Catalysed by aspartate-semialdehyde dehydrogenase: EH165_02085.
(3) L-Aspartate 4-semialdehyde <=> L-Homoserine. L-Homoserine + NAD+ <=> L-Aspartate 4-semialdehyde + NADH + H+ (R01773, EC 1.1.1.3). Catalysed by homoserine dehydrogenase: EH165_08455. Alternatively: L-Homoserine + NADP+ <=> L-Aspartate 4-semialdehyde + NADPH + H+ (R01775, EC 1.1.1.3). Catalysed by homoserine dehydrogenase: EH165_08455.
(4) L-Homoserine <=> O-Succinyl-L-homoserine. Succinyl-CoA + L-Homoserine <=> CoA + O-Succinyl-L-homoserine (R01777, EC 2.3.1.46). Catalysed by homoserine O-acetyltransferase/O-succinyltransferase: EH165_03515.
(5) O-Succinyl-L-homoserine => L-Cystathionine. O-Succinyl-L-homoserine + L-Cysteine <=> L-Cystathionine + Succinate (R03260, EC 2.5.1.48). Catalysed by cystathionine gamma-synthase: EH165_01360, EH165_03625.
(6) From the product of step 3: L-Homoserine => O-Phospho-L-homoserine. ATP + L-Homoserine <=> ADP + O-Phospho-L-homoserine (R01771, EC 2.7.1.39). Catalysed by homoserine kinase: EH165_08445.
(7) O-Phospho-L-homoserine => L-Cystathionine. Reaction R13363. No gene is listed for this step.
(8) L-Cystathionine => L-Homocysteine. Reaction R01286. No gene is listed for this step.
(9) L-Homocysteine => L-Methionine. 5-Methyltetrahydrofolate + L-Homocysteine <=> Tetrahydrofolate + L-Methionine (R00946, EC 2.1.1.13). Catalysed by 5-methyltetrahydrofolate--homocysteine methyltransferase: metH (EH165_07190).

## Further reactions
5'-Methylthioadenosine => S-Methyl-5-thio-D-ribose 1-phosphate. 5'-Methylthioadenosine + Orthophosphate <=> Adenine + S-Methyl-5-thio-D-ribose 1-phosphate (R01402, EC 2.4.2.28). Catalysed by purine-nucleoside/S-methyl-5'-thioadenosine phosphorylase / adenosine deaminase: pgeF (EH165_05400).
O-Acetyl-L-serine + Hydrogen sulfide => L-Cysteine. O-Acetyl-L-serine + Hydrogen sulfide <=> L-Cysteine + Acetate (R00897, EC 2.5.1.47). Catalysed by cysteine synthase: EH165_12030.
Methanethiol => L-Methionine. O-Acetyl-L-homoserine + Methanethiol <=> L-Methionine + Acetate (R00651, EC 2.5.1.49). Catalysed by O-acetylhomoserine (thiol)-lyase: EH165_03510.
5'-Methylthioadenosine => 5'-S-Methyl-5'-thioinosine. 5'-Methylthioadenosine + H2O <=> 5'-S-Methyl-5'-thioinosine + Ammonia (R09660, EC 3.5.4.31). Catalysed by 5-methylthioadenosine/S-adenosylhomocysteine deaminase: EH165_08945, EH165_09470.
L-Homocysteine => L-Methionine. S-Methyl-L-methionine + L-Homocysteine <=> 2 L-Methionine (R11063, EC 2.1.1.10). Catalysed by homocysteine S-methyltransferase: EH165_03240.
S-Inosyl-L-homocysteine => S-Adenosyl-L-homocysteine. S-Adenosyl-L-homocysteine + H2O <=> S-Inosyl-L-homocysteine + Ammonia (R00193, EC 3.5.4.28). Catalysed by 5-methylthioadenosine/S-adenosylhomocysteine deaminase: EH165_08945, EH165_09470.
L-Homoserine => O-Acetyl-L-homoserine. Acetyl-CoA + L-Homoserine <=> CoA + O-Acetyl-L-homoserine (R01776, EC 2.3.1.31). Catalysed by homoserine O-acetyltransferase/O-succinyltransferase: EH165_03515.
O-Acetyl-L-homoserine => L-Homocysteine. O-Acetyl-L-homoserine + Hydrogen sulfide <=> L-Homocysteine + Acetate (R01287, EC 2.5.1.49). Catalysed by O-acetylhomoserine (thiol)-lyase: EH165_03510.
O-Acetyl-L-homoserine => L-Homocysteine. O-Acetyl-L-homoserine + Thiosulfate + Thioredoxin + H+ <=> L-Homocysteine + Sulfite + Thioredoxin disulfide + Acetate (R02026). Catalysed by cystathionine gamma-synthase: EH165_01360, EH165_03625; O-acetylhomoserine (thiol)-lyase: EH165_03510.
O-Acetyl-L-homoserine => L-Cystathionine. O-Acetyl-L-homoserine + L-Cysteine <=> L-Cystathionine + Acetate (R03217, EC 2.5.1.48). Catalysed by cystathionine gamma-synthase: EH165_01360, EH165_03625.
O-Succinyl-L-homoserine => 2-Oxobutanoate. O-Succinyl-L-homoserine + H2O <=> 2-Oxobutanoate + Succinate + Ammonia (R00999, EC 2.5.1.48). Catalysed by cystathionine gamma-synthase: EH165_01360, EH165_03625.
2-Oxobutanoate <=> (S)-2-Aminobutanoate. (S)-2-Aminobutanoate + 2-Oxoglutarate <=> 2-Oxobutanoate + L-Glutamate (R10991, EC 2.6.1.42). Catalysed by branched-chain amino acid aminotransferase: EH165_09100.
O-Succinyl-L-homoserine => L-Homocysteine. O-Succinyl-L-homoserine + Hydrogen sulfide <=> L-Homocysteine + Succinate (R01288, EC 2.5.1.48). Catalysed by cystathionine gamma-synthase: EH165_01360, EH165_03625.
Mercaptopyruvate => Pyruvate. Mercaptopyruvate + Thioredoxin <=> Hydrogen sulfide + Pyruvate + Thioredoxin disulfide (R03105, EC 2.8.1.2). Catalysed by thiosulfate/3-mercaptopyruvate sulfurtransferase: EH165_05435, EH165_07415.
L-Cysteine <=> D-Cysteine (R00903, EC 5.1.1.10). Catalysed by amino-acid racemase: EH165_08180.
O-Phospho-L-serine <=> 3-Phosphonooxypyruvate. O-Phospho-L-serine + 2-Oxoglutarate <=> 3-Phosphonooxypyruvate + L-Glutamate (R04173, EC 2.6.1.52). Catalysed by phosphoserine aminotransferase: EH165_02965.
O-Phospho-L-serine => L-Cysteine. O-Phospho-L-serine + Hydrogen sulfide <=> L-Cysteine + Orthophosphate (R07274, EC 2.5.1.47). Catalysed by cysteine synthase: EH165_12030.
(2R)-3-Sulfolactate <=> 3-Sulfopyruvate. (2R)-3-Sulfolactate + NAD+ <=> 3-Sulfopyruvate + NADH + H+ (R07136, EC 1.1.1.37). Catalysed by malate dehydrogenase: EH165_07875.

## Compounds on the reference map, across all species
S-Adenosyl-L-methionine; S-Adenosyl-L-homocysteine; Pyruvate; L-Alanine; L-Aspartate; Glutathione; Sulfate; L-Serine; L-Methionine; Sulfite; L-Cysteine; 2-Oxobutanoate; L-Homocysteine; 5'-Methylthioadenosine; 3-Phospho-D-glycerate; L-Homoserine; Hydrogen sulfide; Methanethiol; L-Aspartate 4-semialdehyde; L-Cystine; L-Cysteate; 3-Sulfino-L-alanine; D-Cysteine; Mercaptopyruvate; O-Acetyl-L-serine; O-Phospho-L-serine; O-Acetyl-L-homoserine; O-Succinyl-L-homoserine; S-Adenosylmethioninamine; 4-Methylthio-2-oxobutanoic acid; 1-Aminocyclopropane-1-carboxylate; L-Homocystine; Thiocysteine; Dehydroalanine; L-Cystathionine; (S)-2-Aminobutanoate; L-Methionine S-oxide; 4-Phospho-L-aspartate; 5-Methylthio-D-ribose; N-Formylmethionine; 3-Phosphonooxypyruvate; S-Inosyl-L-homocysteine; S-Ribosyl-L-homocysteine; S-Methyl-5-thio-D-ribose 1-phosphate; S-Methyl-5-thio-D-ribulose 1-phosphate; Nicotianamine; Aminoacyl-L-methionine; S-Glutathionyl-L-cysteine; 3-Sulfinylpyruvate; 3-Sulfopyruvate; 3-Mercaptolactate; S-Sulfo-L-cysteine; Ethylene; 3-(Methylthio)propanoate; Sulfur dioxide; 1-Deoxy-D-xylulose 5-phosphate; HSO3-; (S)-3-Sulfolactate; (2R)-3-Sulfolactate; 1,2-Dihydroxy-5-(methylthio)pent-1-en-3-one; 2,3-Diketo-5-methylthiopentyl-1-phosphate; 2-Hydroxy-3-keto-5-methylthiopentenyl-1-phosphate; N-Acyl-L-homoserine lactone; 5'-S-Methyl-5'-thioinosine; gamma-L-Glutamyl-L-2-aminobutyrate; Ophthalmate; S-Methyl-1-thio-D-xylulose 5-phosphate

Name of this pathway: Cysteine and methionine metabolism - Nakamurella antarctica
KEGG pathway nak00270
Class: Metabolism > Amino acid metabolism

Cysteine and methionine are sulfur-containing amino acids. Cysteine is synthesized from serine through different pathways in different organism groups. In bacteria and plants, cysteine is converted from serine (via acetylserine) by transfer of hydrogen sulfide. In animals, methionine-derived homocysteine is used as sulfur source and its condensation product with serine (cystathionine) is converted to cysteine. Cysteine is metabolized to pyruvate in multiple routes. Methionine is an essential amino acid, which animals cannot synthesize. In bacteria and plants, methionine is synthesized from aspartate. S-Adenosylmethionine (SAM), synthesized from methionine and ATP, is a methyl group donor in many important transfer reactions including DNA methylation for regulation of gene expression. SAM may also be used to regenerate methionine in the methionine salvage pathway.

## Modules complete in this genome
Methionine degradation (M00035)

## Related pathways
Glycolysis / Gluconeogenesis; Alanine, aspartate and glutamate metabolism; Glycine, serine and threonine metabolism; Valine, leucine and isoleucine biosynthesis; Taurine and hypotaurine metabolism; Glutathione metabolism; Pyruvate metabolism; Propanoate metabolism; Pantothenate and CoA biosynthesis; Terpenoid backbone biosynthesis; Sulfur metabolism
